Alanine, aspartate and glutamate metabolism - Brassica napus (rape)
KEGG pathway bna00250
Organism: Brassica napus (rape) (Eukaryotes > Plants > Eudicots > Mustard family)
Projected from a reference pathway through KEGG orthologs, so not all of it need apply to this organism.
Class: Metabolism > Amino acid metabolism

GABA (gamma-Aminobutyrate) shunt (module M00027, complete in this genome)
1) L-Glutamate => 4-Aminobutanoate. L-Glutamate <=> 4-Aminobutanoate + CO2 (R00261, EC 4.1.1.15). Catalysed by glutamate decarboxylase: 106380065, 106345296, 106366710, 106443029, 106435963, 106426238, 106426239, 106426880, 106387720, 106386201, 106390934, 106386315, 106397751, 106416795, 106418115, 106417763, 111214547, 111202985, 111211020, 111199291, 111212508.
2) 4-Aminobutanoate <=> Succinate semialdehyde. 4-Aminobutanoate + Pyruvate <=> Succinate semialdehyde + L-Alanine (R10178, EC 2.6.1.96). Catalysed by 4-aminobutyrate---pyruvate transaminase: 106345502, 106439809, 106391519, 106391515, 111202360.
3) Succinate semialdehyde => Succinate. Succinate semialdehyde + NAD+ + H2O <=> Succinate + NADH + H+ (R00713, EC 1.2.1.24). Catalysed by succinate-semialdehyde dehydrogenase, mitochondrial: 106354787, 106430724.

Further reactions
* L-Glutamate <=> Ammonia + 2-Oxoglutarate. L-Glutamate + NAD+ + H2O <=> 2-Oxoglutarate + Ammonia + NADH + H+ (R00243, EC 1.4.1.3). Catalysed by glutamate dehydrogenase (NAD(P)+): 106438380, 106445317, 106380505, 106387772, 106391341, 106405868, 106405869, 106419380, 106418008, 106422789, 106433071, 106443238, 106446075, 106429311.
* L-Glutamine + 2-Oxoglutarate => L-Glutamate. 2 L-Glutamate + NAD+ <=> L-Glutamine + 2-Oxoglutarate + NADH + H+ (R00093, EC 1.4.1.14). Catalysed by glutamate synthase (NADH): 106387482, 106437523, 111213076.
* L-Glutamate <=> Ammonia + 2-Oxoglutarate. L-Glutamate + NADP+ + H2O <=> 2-Oxoglutarate + Ammonia + NADPH + H+ (R00248, EC 1.4.1.3, 1.4.1.4). Catalysed by glutamate dehydrogenase (NAD(P)+): 106438380, 106445317, 106380505, 106387772, 106391341, 106405868, 106405869, 106419380, 106418008, 106422789, 106433071, 106443238, 106446075, 106429311; glutamate dehydrogenase (NADP+): 106346037, 106360483, 106427488, 106402454.
* L-Glutamate => L-Glutamine. ATP + L-Glutamate + Ammonia <=> ADP + Orthophosphate + L-Glutamine (R00253, EC 6.3.1.2). Catalysed by glutamine synthetase: 106372001, 106452024, 106381340, 106452023, 106435967, 106424972, 106439570, 106423699, 106361531, 106360412, 106360452, 106347406, 106354451, 106354452, 106372226, 106390791, 106402549, 106418930, 106410718, 111197712, 106445872, 106429263, 106447758.
* L-Glutamine => Ammonia + L-Glutamate. L-Glutamine + H2O <=> L-Glutamate + Ammonia (R00256, EC 6.3.5.5). Catalysed by carbamoyl-phosphate synthase large subunit: 106367373, 111212328; carbamoyl-phosphate synthase small subunit: 106354079, 106435229, 106394047, 106406783.
* L-Glutamine => Carbamoyl phosphate. 2 ATP + L-Glutamine + HCO3- + H2O <=> 2 ADP + Orthophosphate + L-Glutamate + Carbamoyl phosphate (R00575, EC 6.3.5.5). Catalysed by carbamoyl-phosphate synthase large subunit: 106367373, 111212328; carbamoyl-phosphate synthase small subunit: 106354079, 106435229, 106394047, 106406783.
* 2-Oxoglutaramate => 2-Oxoglutarate. 2-Oxoglutaramate + H2O <=> 2-Oxoglutarate + Ammonia (R00269, EC 3.5.1.3). Catalysed by omega-amidase: 106358506, 106420220, 106424492, 106430855, 111201499.
* L-Glutamine => D-Glucosamine 6-phosphate. L-Glutamine + D-Fructose 6-phosphate <=> L-Glutamate + D-Glucosamine 6-phosphate (R00768, EC 2.6.1.16). Catalysed by glutamine---fructose-6-phosphate transaminase (isomerizing): 106450582, 106389668, 106416280.
* L-Glutamine => 5-Phosphoribosylamine. 5-Phosphoribosylamine + Diphosphate + L-Glutamate <=> L-Glutamine + 5-Phospho-alpha-D-ribose 1-diphosphate + H2O (R01072, EC 2.4.2.14). Catalysed by amidophosphoribosyltransferase: 106352666, 106438009, 106433662, 106434715, 106434734, 106375295, 106373713, 111213077, 111201413.
* (S)-1-Pyrroline-5-carboxylate <=> L-Glutamate. (S)-1-Pyrroline-5-carboxylate + NAD+ + 2 H2O <=> L-Glutamate + NADH + H+ (R00707, EC 1.2.1.88). Catalysed by 1-pyrroline-5-carboxylate dehydrogenase: 106347832, 106424894, 106437368.
* (S)-1-Pyrroline-5-carboxylate <=> L-Glutamate. (S)-1-Pyrroline-5-carboxylate + NADP+ + 2 H2O <=> L-Glutamate + NADPH + H+ (R00708, EC 1.2.1.88). Catalysed by 1-pyrroline-5-carboxylate dehydrogenase: 106347832, 106424894, 106437368.
* L-Alanine <=> Pyruvate. L-Alanine + 2-Oxoglutarate <=> Pyruvate + L-Glutamate (R00258, EC 2.6.1.2). Catalysed by alanine transaminase: 106346700, 106349887, 106447239, 106434913, 106434914, 106387618, 106416035, 106415926; glutamate--glyoxylate aminotransferase: 106358129, 106434229, 106440992, 106406022, 106415204, 111207231.
* L-Alanine => Pyruvate. L-Alanine + Glyoxylate <=> Pyruvate + Glycine (R00369, EC 2.6.1.44). Catalysed by alanine-glyoxylate transaminase / (R)-3-amino-2-methylpropionate-pyruvate transaminase: 106361359, 106362305, 106352999, 106438152, 106439231, 106449228, 106450358, 106454645, 106403302, 106439151, 106390423, 106410980, 111214132; alanine-glyoxylate transaminase / serine-glyoxylate transaminase / serine-pyruvate transaminase: 106366360, 106439758, 106389407, 106396365, 106410465; glutamate--glyoxylate aminotransferase: 106358129, 106434229, 106440992, 106406022, 106415204, 111207231.
* 2-Oxosuccinamate => Oxaloacetate. 2-Oxosuccinamate + H2O <=> Oxaloacetate + Ammonia (R00348, EC 3.5.1.3). Catalysed by omega-amidase: 106358506, 106420220, 106424492, 106430855, 111201499.
* L-Aspartate <=> Oxaloacetate. L-Aspartate + 2-Oxoglutarate <=> Oxaloacetate + L-Glutamate (R00355, EC 2.6.1.1). Catalysed by aspartate aminotransferase, chloroplastic: 106371888, 106407350, 106453582, 106423385; aspartate aminotransferase, cytoplasmic: 106364273, 106368856, 106367866, 106425823, 106430231, 106446623, 106429959, 106448593, 106371800, 106380752, 106394680, 106399916, 106399919; aspartate aminotransferase, mitochondrial: 106348365, 106451368, 106406282.
* L-Aspartate => Oxaloacetate. L-Aspartate + H2O + Oxygen <=> Oxaloacetate + Ammonia + Hydrogen peroxide (R00357, EC 1.4.3.16). Catalysed by L-aspartate oxidase: 106372116.
* L-Asparagine => L-Aspartate. L-Asparagine + H2O <=> L-Aspartate + Ammonia (R00485, EC 3.5.1.1). Catalysed by L-asparaginase / beta-aspartyl-peptidase: 106348549, 106376850, 106397932, 106419388, 106419389.
* L-Aspartate <=> L-Asparagine. ATP + L-Aspartate + L-Glutamine + H2O <=> AMP + Diphosphate + L-Asparagine + L-Glutamate (R00578, EC 6.3.5.4). Catalysed by asparagine synthase (glutamine-hydrolysing): 106355468, 106347713, 106348011, 106352721, 106371358, 106430377, 106433510, 106377194, 106384906.
* L-Aspartate => N6-(1,2-Dicarboxyethyl)-AMP. GTP + IMP + L-Aspartate <=> GDP + Orthophosphate + N6-(1,2-Dicarboxyethyl)-AMP (R01135, EC 6.3.4.4). Catalysed by adenylosuccinate synthase: 106368199, 106445925, 106353229, 106382822, 106396855, 106410640, 111210620.
* N6-(1,2-Dicarboxyethyl)-AMP => Fumarate. N6-(1,2-Dicarboxyethyl)-AMP <=> Fumarate + AMP (R01083, EC 4.3.2.2). Catalysed by adenylosuccinate lyase: 106360908, 106440181, 106375604, 106407082.
* L-Aspartate => N-Carbamoyl-L-aspartate. Carbamoyl phosphate + L-Aspartate <=> Orthophosphate + N-Carbamoyl-L-aspartate (R01397, EC 2.1.3.2). Catalysed by aspartate carbamoyltransferase catalytic subunit: 106379552, 106357502, 106432342, 106397664, 111203208.
* L-Aspartate => N-(L-Arginino)succinate. ATP + L-Citrulline + L-Aspartate <=> AMP + Diphosphate + N-(L-Arginino)succinate (R01954, EC 6.3.4.5). Catalysed by argininosuccinate synthase: 106442369, 106440771, 106375795, 106410331.
* N-(L-Arginino)succinate => Fumarate. N-(L-Arginino)succinate <=> Fumarate + L-Arginine (R01086, EC 4.3.2.1). Catalysed by argininosuccinate lyase: 106372444, 106415147.

Compounds on the reference map, across all species
Ammonia; Pyruvate; L-Glutamate; 2-Oxoglutarate; Oxaloacetate; L-Alanine; Succinate; L-Aspartate; L-Glutamine; Fumarate; L-Asparagine; Citrate; Carbamoyl phosphate; Succinate semialdehyde; 4-Aminobutanoate; D-Glucosamine 6-phosphate; D-Aspartate; N-Carbamoyl-L-aspartate; 2-Oxoglutaramate; N-Acetyl-L-aspartate; 2-Oxosuccinamate; 5-Phosphoribosylamine; N-(L-Arginino)succinate; N6-(1,2-Dicarboxyethyl)-AMP; (S)-1-Pyrroline-5-carboxylate; N-Acetylaspartylglutamate; beta-Citryl-L-glutamate; N-Acetylaspartylglutamylglutamate

Modules complete in this genome
* GABA (gamma-Aminobutyrate) shunt (M00027)

Related pathways
* Glycolysis / Gluconeogenesis; Citrate cycle (TCA cycle); Arginine biosynthesis; Purine metabolism; Pyrimidine metabolism; Glycine, serine and threonine metabolism; Monobactam biosynthesis; Lysine biosynthesis; Arginine and proline metabolism; Histidine metabolism; beta-Alanine metabolism; Cyanoamino acid metabolism; D-Amino acid metabolism; Glutathione metabolism; Amino sugar and nucleotide sugar metabolism; Pyruvate metabolism; Glyoxylate and dicarboxylate metabolism; Butanoate metabolism; C5-Branched dibasic acid metabolism; Nicotinate and nicotinamide metabolism; Pantothenate and CoA biosynthesis; Porphyrin metabolism; Nitrogen metabolism
